23S rRNA modification in Halioglobus maricola IMCC14385

Genome GCF_009388985.1 (Gammaproteobacteria); 7 of 12 orthologous groups present.

- RlmE, 23S rRNA U2552 (ribose-2'-O)-methylase RlmE/FtsJ (COG0293; EC 2.1.1.166): EY643_RS03520 (WP_152660900.1, 208 aa)
- RlmH, 23S rRNA pseudoU1915 N3-methylase RlmH (COG1576; EC 2.1.1.177): EY643_RS15450 (WP_153240074.1, 156 aa)
- RlmK, 23S rRNA G2069 N7-methylase RlmK or C1962 C5-methylase RlmI (COG1092; EC 2.1.1.264): EY643_RS11340 (WP_152662309.1, 723 aa), EY643_RS18495 (WP_153240643.1, 394 aa)
- RlmL, 23S rRNA G2445 N2-methylase RlmL (COG0116; EC 2.1.1.173): EY643_RS11340 (WP_152662309.1, 723 aa)
- RlmN, 23S rRNA A2503 and tRNA A37 adenine C2-methylase RlmN (COG0820; EC 2.1.1.192): EY643_RS05175 (WP_152661192.1, 389 aa)
- RlhA, 23S rRNA C2501 and tRNA U34 5'-hydroxylation protein RlhA/YrrN/YrrO (COG0826): EY643_RS09295 (WP_152661944.1, 441 aa)
- RluA, 23S rRNA- or tRNA-specific pseudouridine synthase RluA (COG0564; EC 5.4.99.28;EC 5.4.99.29): EY643_RS03830 (WP_205743141.1, 326 aa), EY643_RS07555 (WP_152661626.1, 220 aa), EY643_RS08730 (WP_240732869.1, 253 aa), EY643_RS10730 (WP_152662205.1, 316 aa)
Not found in this genome: RlmF (COG3129), RlmJ (COG2961), RlmM (COG2933), MrnC (COG1939), YhaM (COG3481)
